GDP-alpha-D-mannose biosynthesis in Xanthomonas pisi

Class: Nucleotide-sugar biosynthesis. Proteins placed by automatic annotation (unreviewed entries).

Sub-pathway: GDP-alpha-D-mannose from alpha-D-mannose 1-phosphate (GTP route)
Step 1 of 1: mannose-1-phosphate guanylyltransferase (EC 2.7.7.13). Genes: XpiCFBP4643_11395 (A0A2S7D314)
  alpha-D-mannose 1-phosphate + GTP + H(+) = GDP-alpha-D-mannose + diphosphate [RHEA:15229]
